L-valine biosynthesis in Malassezia globosa CBS 7966

Class: Amino-acid biosynthesis. Proteins placed by automatic annotation (unreviewed entries).

Sub-pathway: L-valine from pyruvate
Step 1 of 4: acetolactate synthase (EC 2.2.1.6). Genes: MGL_1375 (A8PX99)
  2 pyruvate + H(+) = (2S)-2-acetolactate + CO2 [RHEA:25249]
Step 2 of 4: ketol-acid reductoisomerase (NADP(+)) (EC 1.1.1.86); ketol-acid reductoisomerase [NAD(P)(+)] (EC 1.1.1.383). Genes: MGL_3299 (A8Q731)
  (2R)-2,3-dihydroxy-3-methylbutanoate + NADP(+) = (2S)-2-acetolactate + NADPH + H(+) [RHEA:22068]
  (2R,3R)-2,3-dihydroxy-3-methylpentanoate + NADP(+) = (S)-2-ethyl-2-hydroxy-3-oxobutanoate + NADPH + H(+) [RHEA:13493]
Step 3 of 4: dihydroxy-acid dehydratase (EC 4.2.1.9). Genes: MGL_3741 (A8QAI2)
  (2R,3R)-2,3-dihydroxy-3-methylpentanoate = (S)-3-methyl-2-oxopentanoate + H2O [RHEA:27694]
  (2R)-2,3-dihydroxy-3-methylbutanoate = 3-methyl-2-oxobutanoate + H2O [RHEA:24809]

Not placed at a step:
Other members. Genes: MGL_0660 (A8PUD2)
